GPRC5A: predicted functional interactions
Reactome functional interaction network. Organism: Homo sapiens.

- GPRC5A has a predicted functional interaction (classifier score) with GPR61 (0.90), GPR62 (0.90), GPR82 (0.90), GPRC5C (0.90), OR1A1 (0.90), OR52J3 (0.90), VN1R1 (0.90).